# RNA processing > mRNA silencing > miRNA pathway > pri-miRNA recruitment factor (STV1)

Organism: Schrenkiella parvula
Source: MapMan bin assignment (PLAZA 5.0)

Genes assigned to this bin (2):
- Sp4g18900
- Sp5g09300

Identifier: 16.9.2.3
Parent bin: RNA processing > mRNA silencing > miRNA pathway
